A KEGG organism pathway
Organism: Microcoleus vaginatus (Prokaryotes > Bacteria > Cyanobacteriota > Microcoleus)
Projected from a reference pathway through KEGG orthologs, so not all of it need apply to this organism.

## Genes
D0A34_06445: DNA polymerase III subunit delta' [K02341; EC 2.7.7.7]
holA (D0A34_26905): DNA polymerase III subunit delta [K02340; EC 2.7.7.7]
D0A34_22690: DNA polymerase III subunit beta [K02338; EC 2.7.7.7]
D0A34_02000: intein-containing replicative DNA helicase [K02314; EC 5.6.2.3]
D0A34_17935: DNA primase [K02316; EC 2.7.7.101]
D0A34_21910: single-stranded DNA-binding protein [K03111]
D0A34_26010: ribonuclease HI [K03469; EC 3.1.26.4]
D0A34_18125: ribonuclease HII [K03470; EC 3.1.26.4]
ligA (D0A34_16050): NAD-dependent DNA ligase LigA [K01972; EC 6.5.1.2]

Name of this pathway: DNA replication - Microcoleus vaginatus
KEGG pathway mvag03030
Class: Genetic Information Processing > Replication and repair

A complex network of interacting proteins and enzymes is required for DNA replication. Generally, DNA replication follows a multistep enzymatic pathway. At the DNA replication fork, a DNA helicase (DnaB or MCM complex) precedes the DNA synthetic machinery and unwinds the duplex parental DNA in cooperation with the SSB or RPA. On the leading strand, replication occurs continuously in a 5 to 3 direction, whereas on the lagging strand, DNA replication occurs discontinuously by synthesis and joining of short Okazaki fragments. In prokaryotes, the leading strand replication apparatus consists of a DNA polymerase (pol III core), a sliding clamp (beta), and a clamp loader (gamma delta complex). The DNA primase (DnaG) is needed to form RNA primers. Normally, during replication of the lagging-strand DNA template, an RNA primer is removed either by an RNase H or by the 5 to 3 exonuclease activity of DNA pol I, and the DNA ligase joins the Okazaki fragments. In eukaryotes, three DNA polymerases (alpha, delta, and epsilon) have been identified. DNA primase forms a permanent complex with DNA polymerase alpha. PCNA and RFC function as a clamp and a clamp loader. FEN 1 and RNase H1 remove the RNA from the Okazaki fragments and DNA ligase I joins the DNA.
